Heme O biosynthesis in Halomicrobium mukohataei DSM 12286

Class: Porphyrin-containing compound metabolism. Proteins placed by automatic annotation (unreviewed entries).

Sub-pathway: heme O from protoheme
Step 1 of 1: heme o synthase (EC 2.5.1.141). Genes: ctaB (Hmuk_2798, C7P0B1)
  heme b + (2E,6E)-farnesyl diphosphate + H2O = Fe(II)-heme o + diphosphate [RHEA:28070]
